Transport, Inner Membrane in Pontibaca methylaminivorans DSM 21219
Subsystem of EMBL GEMs Pontibaca methylaminivorans DSM 21219, a genome-scale metabolic model of Pontibaca methylaminivorans DSM 21219. It holds 109 reactions and 36 genes.
The model file names no subsystems; reactions are grouped by the subsystem or pathway that their identifiers have in BiGG, VMH, KEGG or MetaCyc, so a group may be only a fragment of its pathway.

reaction | equation | compartment | EC | gene rule | PMID
12DGR161tipp: 1,2 diacylglycerol transport via flipping (periplasm to cytoplasm, n-C16:1) | 1,2-Diacyl-sn-glycerol (dihexadec-9-enoyl, n-C16:1) [periplasm] => 1,2-Diacyl-sn-glycerol (dihexadec-9-enoyl, n-C16:1) [cytosol] | several | - | - | -
2AGPA120tipp: 2-Acyl-sn-glycero-3-phosphatidate (n-C12:0) transporter via facilitated diffusion (periplasm) | 2-dodecanoyl-sn-glycerol 3-phosphate [periplasm] => 2-dodecanoyl-sn-glycerol 3-phosphate [cytosol] | several | - | - | -
2AGPA140tipp: 2-Acyl-sn-glycero-3-phosphatidate (n-C14:0) transporter via facilitated diffusion (periplasm) | 2-tetradecanoyl-sn-glycerol 3-phosphate [periplasm] => 2-tetradecanoyl-sn-glycerol 3-phosphate [cytosol] | several | - | - | -
2AGPA141tipp: 2-Acyl-sn-glycero-3-phosphatidate (n-C14:1) transporter via facilitated diffusion (periplasm) | 2-tetradec-7-enoyl-sn-glycerol 3-phosphate [periplasm] => 2-tetradec-7-enoyl-sn-glycerol 3-phosphate [cytosol] | several | - | - | -
2AGPA160tipp: 2-Acyl-sn-glycero-3-phosphatidate (n-C16:0) transporter via facilitated diffusion (periplasm) | 2-hexadecanoyl-sn-glycerol 3-phosphate [periplasm] => 2-hexadecanoyl-sn-glycerol 3-phosphate [cytosol] | several | - | - | -
2AGPA161tipp: 2-Acyl-sn-glycero-3-phosphatidate (n-C16:1) transporter via facilitated diffusion (periplasm) | 2-hexadec-9-enoyl-sn-glycerol 3-phosphate [periplasm] => 2-hexadec-9-enoyl-sn-glycerol 3-phosphate [cytosol] | several | - | - | -
2AGPA180tipp: 2-Acyl-sn-glycero-3-phosphatidate (n-C18:0) transporter via facilitated diffusion (periplasm) | 2-octadecanoyl-sn-glycerol 3-phosphate [periplasm] => 2-octadecanoyl-sn-glycerol 3-phosphate [cytosol] | several | - | - | -
2AGPA181tipp: 2-Acyl-sn-glycero-3-phosphatidate (n-C18:1) transporter via facilitated diffusion (periplasm) | 2-octadec-11-enoyl-sn-glycerol 3-phosphate [periplasm] => 2-octadec-11-enoyl-sn-glycerol 3-phosphate [cytosol] | several | - | - | -
2AGPE120tipp: 2-Acyl-sn-glycero-3-phosphoethanolamine (n-C12:0) transporter via facilitated diffusion (periplasm) | 2-Acyl-sn-glycero-3-phosphoethanolamine (n-C12:0) [periplasm] => 2-Acyl-sn-glycero-3-phosphoethanolamine (n-C12:0) [cytosol] | several | - | - | -
2AGPE140tipp: 2-Acyl-sn-glycero-3-phosphoethanolamine (n-C14:0) transporter via facilitated diffusion (periplasm) | 2-Acyl-sn-glycero-3-phosphoethanolamine (n-C14:0) [periplasm] => 2-Acyl-sn-glycero-3-phosphoethanolamine (n-C14:0) [cytosol] | several | - | - | -
2AGPE141tipp: 2-Acyl-sn-glycero-3-phosphoethanolamine (n-C14:1) transporter via facilitated diffusion (periplasm) | 2-Acyl-sn-glycero-3-phosphoethanolamine (n-C14:1) [periplasm] => 2-Acyl-sn-glycero-3-phosphoethanolamine (n-C14:1) [cytosol] | several | - | - | -
2AGPE160tipp: 2-Acyl-sn-glycero-3-phosphoethanolamine (n-C16:0) transporter via facilitated diffusion (periplasm) | 2-Acyl-sn-glycero-3-phosphoethanolamine (n-C16:0) [periplasm] => 2-Acyl-sn-glycero-3-phosphoethanolamine (n-C16:0) [cytosol] | several | - | - | -
2AGPE161tipp: 2-Acyl-sn-glycero-3-phosphoethanolamine (n-C16:1) transporter via facilitated diffusion (periplasm) | 2-Acyl-sn-glycero-3-phosphoethanolamine (n-C16:1) [periplasm] => 2-Acyl-sn-glycero-3-phosphoethanolamine (n-C16:1) [cytosol] | several | - | - | -
2AGPE180tipp: 2-Acyl-sn-glycero-3-phosphoethanolamine (n-C18:0) transporter via facilitated diffusion (periplasm) | 2-Acyl-sn-glycero-3-phosphoethanolamine (n-C18:0) [periplasm] => 2-Acyl-sn-glycero-3-phosphoethanolamine (n-C18:0) [cytosol] | several | - | - | -
2AGPE181tipp: 2-Acyl-sn-glycero-3-phosphoethanolamine (n-C18:1) transporter via facilitated diffusion (periplasm) | 2-Acyl-sn-glycero-3-phosphoethanolamine (n-C18:1) [periplasm] => 2-Acyl-sn-glycero-3-phosphoethanolamine (n-C18:1) [cytosol] | several | - | - | -
2AGPG140tipp: 2-Acyl-sn-glycero-3-phosphoglycerol (n-C14:0) transporter via facilitated diffusion (periplasm) | 2-Acyl-sn-glycero-3-phosphoglycerol (n-C14:0) [periplasm] => 2-Acyl-sn-glycero-3-phosphoglycerol (n-C14:0) [cytosol] | several | - | - | -
2AGPG141tipp: 2-Acyl-sn-glycero-3-phosphoglycerol (n-C14:1) transporter via facilitated diffusion (periplasm) | 2-Acyl-sn-glycero-3-phosphoglycerol (n-C14:1) [periplasm] => 2-Acyl-sn-glycero-3-phosphoglycerol (n-C14:1) [cytosol] | several | - | - | -
ACt2rpp: Acetate reversible transport via proton symport (periplasm) | Acetate [periplasm] + H+ [periplasm] <=> Acetate [cytosol] + H+ [cytosol] | several | - | WP_076646245.1 | -
ACt4pp: Na+/Acetate symport (periplasm) | Acetate [periplasm] + Sodium [periplasm] <=> Acetate [cytosol] + Sodium [cytosol] | several | - | WP_076646245.1 | -
ADNt2pp: Adenosine transport in via proton symport (periplasm) | Adenosine [periplasm] + H+ [periplasm] <=> Adenosine [cytosol] + H+ [cytosol] | several | - | - | -
ALAALAabcpp: D-alanyl-D-alanine (DalaDala) transport via ABC system (periplasm) | ATP [cytosol] + H2O [cytosol] + D-Alanyl-D-alanine [periplasm] => ADP [cytosol] + D-Alanyl-D-alanine [cytosol] + H+ [cytosol] + Phosphate [cytosol] | several | - | - | -
ASO3t4pp: Arsenite transporter via sodium antiport (periplasm) | Arsenite [cytosol] + Sodium [periplasm] => Sodium [cytosol] + Arsenite [periplasm] | several | - | WP_076646137.1 | -
BTOHt2rpp: Butanol transport via proton symport (periplasm) | H+ [periplasm] + Butanol [periplasm] <=> H+ [cytosol] + Butanol [cytosol] | several | - | - | -
BUTt2rpp: Butyrate transport via proton symport, reversible (periplasm) | Butyrate (n-C4:0) [periplasm] + H+ [periplasm] <=> Butyrate (n-C4:0) [cytosol] + H+ [cytosol] | several | - | WP_076646245.1 | -
BUTt4pp: Butyrate transport via sodium symport (periplasm) | Butyrate (n-C4:0) [periplasm] + Sodium [periplasm] => Butyrate (n-C4:0) [cytosol] + Sodium [cytosol] | several | - | WP_076646245.1 | -
CHLabcpp: Choline transport via ABC system (periplasm) | ATP [cytosol] + H2O [cytosol] + Choline [periplasm] => ADP [cytosol] + Choline [cytosol] + H+ [cytosol] + Phosphate [cytosol] | several | - | WP_076648100.1 and WP_076648105.1 and WP_083946043.1 and WP_083946233.1 | -
CHLt2pp: Choline transport via proton symport (periplasm) | Choline [periplasm] + H+ [periplasm] => Choline [cytosol] + H+ [cytosol] | several | - | WP_083946039.1 | -
CO2tpp: CO2 transporter via diffusion (periplasm) | CO2 [periplasm] <=> CO2 [cytosol] | several | - | none (spontaneous) | -
CRNt2rpp: L-carnitine outward transport (H+ antiport) | L-Carnitine [periplasm] + H+ [periplasm] <=> L-Carnitine [cytosol] + H+ [cytosol] | several | - | WP_076647421.1 | -
CTBTabcpp: Crotonobetaine transport via ABC system (periplasm) | ATP [cytosol] + H2O [cytosol] + Crotonobetaine [periplasm] => ADP [cytosol] + Crotonobetaine [cytosol] + H+ [cytosol] + Phosphate [cytosol] | several | - | - | -
CTBTt2rpp: Cronobetaine outward transport (H+ antiport) | Crotonobetaine [periplasm] + H+ [periplasm] <=> Crotonobetaine [cytosol] + H+ [cytosol] | several | - | WP_076647421.1 | -
DALAt2pp: D-alanine transport in via proton symport (periplasm) | D-Alanine [periplasm] + H+ [periplasm] => D-Alanine [cytosol] + H+ [cytosol] | several | - | - | -
D_LACt2pp: D-lactate transport via proton symport (periplasm) | H+ [periplasm] + D-Lactate [periplasm] <=> H+ [cytosol] + D-Lactate [cytosol] | several | - | WP_083946279.1 | -
ETOHtrpp: Ethanol reversible transport via diffusion (periplasm) | Ethanol [periplasm] <=> Ethanol [cytosol] | several | - | none (spontaneous) | -
FALDtpp: Formaldehyde transport via diffusion (periplasm) | Formaldehyde [periplasm] <=> Formaldehyde [cytosol] | several | - | none (spontaneous) | -
FEENTER2tpp: Enterochelin transport2 via ABC system periplasm | ATP [cytosol] + Enterochelin [cytosol] + H2O [cytosol] => ADP [cytosol] + H+ [cytosol] + Phosphate [cytosol] + Enterochelin [periplasm] | several | - | WP_076648667.1 | -
GLCURt2rpp: D-glucuronate transport via proton symport, reversible (periplasm) | D-Glucuronate [periplasm] + H+ [periplasm] <=> D-Glucuronate [cytosol] + H+ [cytosol] | several | - | - | -
GLUABUTt7pp: 4-aminobutyrate/glutamate antiport (periplasm) | 4-Aminobutanoate [cytosol] + L-Glutamate [periplasm] <=> L-Glutamate [cytosol] + 4-Aminobutanoate [periplasm] | several | - | WP_076650448.1 | -
GLYBabcpp: Glycine betaine transport via ABC system (periplasm) | ATP [cytosol] + H2O [cytosol] + Glycine betaine [periplasm] => ADP [cytosol] + Glycine betaine [cytosol] + H+ [cytosol] + Phosphate [cytosol] | several | - | (WP_076647184.1 and WP_076647187.1 and WP_076647192.1) or (WP_076648100.1 and WP_076648105.1 and WP_083946043.1 and WP_083946233.1) | -
GLYBt2pp: Glycine betaine transport via proton symport (periplasm) | Glycine betaine [periplasm] + H+ [periplasm] => Glycine betaine [cytosol] + H+ [cytosol] | several | - | WP_076647421.1 | -
GLYCAt2rpp: D-glycerate transport via proton symport, reversible (periplasm) | (R)-Glycerate [periplasm] + H+ [periplasm] <=> (R)-Glycerate [cytosol] + H+ [cytosol] | several | - | WP_076646801.1 | -
GLYCLTt2rpp: Glycolate transport via proton symport, reversible (periplasm) | Glycolate [periplasm] + H+ [periplasm] <=> Glycolate [cytosol] + H+ [cytosol] | several | - | WP_083946279.1 | -
GLYCtpp: Glycerol transport via channel (periplasm) | Glycerol [cytosol] <=> Glycerol [periplasm] | several | - | none (spontaneous) | -
GTHRDabcpp: Reduced glutathione via ABC system (periplasm) | ATP [cytosol] + H2O [cytosol] + Reduced glutathione [periplasm] => ADP [cytosol] + Reduced glutathione [cytosol] + H+ [cytosol] + Phosphate [cytosol] | several | - | WP_076648171.1 and WP_076648174.1 and WP_076648177.1 and WP_076649780.1 | -
GUAtpp: Guanine transport via diffusion (periplasm) | Guanine [periplasm] <=> Guanine [cytosol] | several | - | - | -
H2Otpp: H2O transport via diffusion (periplasm) | H2O [periplasm] <=> H2O [cytosol] | several | - | none (spontaneous) | -
ILEabcpp: L-isoleucine transport via ABC system (periplasm) | ATP [cytosol] + H2O [cytosol] + L-Isoleucine [periplasm] => ADP [cytosol] + H+ [cytosol] + L-Isoleucine [cytosol] + Phosphate [cytosol] | several | - | WP_076648713.1 and WP_076649452.1 and WP_076649567.1 and WP_076650148.1 and WP_083946267.1 | -
K2L4Aabcpp: KDO(2)-lipid IV A transport via ABC system (periplasm) | ATP [cytosol] + H2O [cytosol] + KDO(2)-lipid IV(A) [cytosol] => ADP [cytosol] + H+ [cytosol] + Phosphate [cytosol] + KDO(2)-lipid IV(A) [periplasm] | several | - | WP_076646410.1 or WP_076648186.1 | -
LEUabcpp: L-leucine transport via ABC system (periplasm) | ATP [cytosol] + H2O [cytosol] + L-Leucine [periplasm] => ADP [cytosol] + H+ [cytosol] + L-Leucine [cytosol] + Phosphate [cytosol] | several | - | WP_076648713.1 and WP_076649452.1 and WP_076649567.1 and WP_076650148.1 and WP_083946267.1 | -
L_LACt2rpp: L-lactate reversible transport via proton symport (periplasm) | H+ [periplasm] + L-Lactate [periplasm] <=> H+ [cytosol] + L-Lactate [cytosol] | several | - | WP_083946279.1 | -
MEOHtrpp: Methanol reversible transport via diffusion (periplasm) | Methanol [periplasm] <=> Methanol [cytosol] | several | - | none (spontaneous) | -
OXFOt4pp: Oxalate:Formate antiporter (periplasm) | Formate [cytosol] + Oxalate [periplasm] <=> Oxalate [cytosol] + Formate [periplasm] | several | - | - | -
PA120abcpp: Phosphatidate transport via ABC system (n-C12:0, periplasm) | ATP [cytosol] + H2O [cytosol] + 1,2-didodecanoyl-sn-glycerol 3-phosphate [cytosol] => ADP [cytosol] + H+ [cytosol] + Phosphate [cytosol] + 1,2-didodecanoyl-sn-glycerol 3-phosphate [periplasm] | several | - | WP_076646410.1 or WP_076648186.1 | -
PA140abcpp: Phosphatidate transport via ABC system (n-C14:0, periplasm) | ATP [cytosol] + H2O [cytosol] + 1,2-ditetradecanoyl-sn-glycerol 3-phosphate [cytosol] => ADP [cytosol] + H+ [cytosol] + Phosphate [cytosol] + 1,2-ditetradecanoyl-sn-glycerol 3-phosphate [periplasm] | several | - | WP_076646410.1 or WP_076648186.1 | -
PA141abcpp: Phosphatidate transport via ABC system (n-C14:1, periplasm) | ATP [cytosol] + H2O [cytosol] + 1,2-ditetradec-7-enoyl-sn-glycerol 3-phosphate [cytosol] => ADP [cytosol] + H+ [cytosol] + Phosphate [cytosol] + 1,2-ditetradec-7-enoyl-sn-glycerol 3-phosphate [periplasm] | several | - | WP_076646410.1 or WP_076648186.1 | -
PA160abcpp: Phosphatidate transport via ABC system (n-C16:0, periplasm) | ATP [cytosol] + H2O [cytosol] + 1,2-dihexadecanoyl-sn-glycerol 3-phosphate [cytosol] => ADP [cytosol] + H+ [cytosol] + Phosphate [cytosol] + 1,2-dihexadecanoyl-sn-glycerol 3-phosphate [periplasm] | several | - | WP_076646410.1 or WP_076648186.1 | -
PA161abcpp: Phosphatidate transport via ABC system (n-C16:1, periplasm) | ATP [cytosol] + H2O [cytosol] + 1,2-dihexadec-9-enoyl-sn-glycerol 3-phosphate [cytosol] => ADP [cytosol] + H+ [cytosol] + Phosphate [cytosol] + 1,2-dihexadec-9-enoyl-sn-glycerol 3-phosphate [periplasm] | several | - | WP_076646410.1 or WP_076648186.1 | -
PA180abcpp: Phosphatidate transport via ABC system (n-C18:0, periplasm) | ATP [cytosol] + H2O [cytosol] + 1,2-dioctadecanoyl-sn-glycerol 3-phosphate [cytosol] => ADP [cytosol] + H+ [cytosol] + Phosphate [cytosol] + 1,2-dioctadecanoyl-sn-glycerol 3-phosphate [periplasm] | several | - | WP_076646410.1 or WP_076648186.1 | -
PA181abcpp: Phosphatidate transport via ABC system (n-C18:1, periplasm) | ATP [cytosol] + H2O [cytosol] + 1,2-dioctadec-11-enoyl-sn-glycerol 3-phosphate [cytosol] => ADP [cytosol] + H+ [cytosol] + Phosphate [cytosol] + 1,2-dioctadec-11-enoyl-sn-glycerol 3-phosphate [periplasm] | several | - | WP_076646410.1 or WP_076648186.1 | -
PE120abcpp: Phosphatidylethanolamine transport via ABC system (n-C12:0, periplasm) | ATP [cytosol] + H2O [cytosol] + Phosphatidylethanolamine (didodecanoyl, n-C12:0) [cytosol] => ADP [cytosol] + H+ [cytosol] + Phosphate [cytosol] + Phosphatidylethanolamine (didodecanoyl, n-C12:0) [periplasm] | several | - | WP_076646410.1 or WP_076648186.1 | -
PE140abcpp: Phosphatidylethanolamine transport via ABC system (n-C14:0, periplasm) | ATP [cytosol] + H2O [cytosol] + Phosphatidylethanolamine (ditetradecanoyl, n-C14:0) [cytosol] => ADP [cytosol] + H+ [cytosol] + Phosphate [cytosol] + Phosphatidylethanolamine (ditetradecanoyl, n-C14:0) [periplasm] | several | - | WP_076646410.1 or WP_076648186.1 | -
PE141abcpp: Phosphatidylethanolamine transport via ABC system (n-C14:1, periplasm) | ATP [cytosol] + H2O [cytosol] + Phosphatidylethanolamine (ditetradec-7-enoyl, n-C14:1) [cytosol] => ADP [cytosol] + H+ [cytosol] + Phosphate [cytosol] + Phosphatidylethanolamine (ditetradec-7-enoyl, n-C14:1) [periplasm] | several | - | WP_076646410.1 or WP_076648186.1 | -
PE160abcpp: Phosphatidylethanolamine transport via ABC system (n-C16:0, periplasm) | ATP [cytosol] + H2O [cytosol] + Phosphatidylethanolamine (dihexadecanoyl, n-C16:0) [cytosol] => ADP [cytosol] + H+ [cytosol] + Phosphate [cytosol] + Phosphatidylethanolamine (dihexadecanoyl, n-C16:0) [periplasm] | several | - | WP_076646410.1 or WP_076648186.1 | -
PE161abcpp: Phosphatidylethanolamine transport via ABC system (n-C16:1, periplasm) | ATP [cytosol] + H2O [cytosol] + Phosphatidylethanolamine (dihexadec-9enoyl, n-C16:1) [cytosol] => ADP [cytosol] + H+ [cytosol] + Phosphate [cytosol] + Phosphatidylethanolamine (dihexadec-9enoyl, n-C16:1) [periplasm] | several | - | WP_076646410.1 or WP_076648186.1 | -
PE180abcpp: Phosphatidylethanolamine transport via ABC system (n-C18:0, periplasm) | ATP [cytosol] + H2O [cytosol] + Phosphatidylethanolamine (dioctadecanoyl, n-C18:0) [cytosol] => ADP [cytosol] + H+ [cytosol] + Phosphate [cytosol] + Phosphatidylethanolamine (dioctadecanoyl, n-C18:0) [periplasm] | several | - | WP_076646410.1 or WP_076648186.1 | -
PE181abcpp: Phosphatidylethanolamine transport via ABC system (n-C18:1, periplasm) | ATP [cytosol] + H2O [cytosol] + Phosphatidylethanolamine (dioctadec-11-enoyl, n-C18:1) [cytosol] => ADP [cytosol] + H+ [cytosol] + Phosphate [cytosol] + Phosphatidylethanolamine (dioctadec-11-enoyl, n-C18:1) [periplasm] | several | - | WP_076646410.1 or WP_076648186.1 | -
PG120abcpp: Phosphatidylglycerol transport via ABC system (n-C12:0, periplasm) | ATP [cytosol] + H2O [cytosol] + Phosphatidylglycerol (didodecanoyl, n-C12:0) [cytosol] => ADP [cytosol] + H+ [cytosol] + Phosphate [cytosol] + Phosphatidylglycerol (didodecanoyl, n-C12:0) [periplasm] | several | - | WP_076646410.1 or WP_076648186.1 | -
PG140abcpp: Phosphatidylglycerol transport via ABC system (n-C14:0, periplasm) | ATP [cytosol] + H2O [cytosol] + Phosphatidylglycerol (ditetradecanoyl, n-C14:0) [cytosol] => ADP [cytosol] + H+ [cytosol] + Phosphate [cytosol] + Phosphatidylglycerol (ditetradecanoyl, n-C14:0) [periplasm] | several | - | WP_076646410.1 or WP_076648186.1 | -
PG141abcpp: Phosphatidylglycerol transport via ABC system (n-C14:1, periplasm) | ATP [cytosol] + H2O [cytosol] + Phosphatidylglycerol (ditetradec-7-enoyl, n-C14:1) [cytosol] => ADP [cytosol] + H+ [cytosol] + Phosphate [cytosol] + Phosphatidylglycerol (ditetradec-7-enoyl, n-C14:1) [periplasm] | several | - | WP_076646410.1 or WP_076648186.1 | -
PG160abcpp: Phosphatidylglycerol transport via ABC system (n-C16:0, periplasm) | ATP [cytosol] + H2O [cytosol] + Phosphatidylglycerol (dihexadecanoyl, n-C16:0) [cytosol] => ADP [cytosol] + H+ [cytosol] + Phosphate [cytosol] + Phosphatidylglycerol (dihexadecanoyl, n-C16:0) [periplasm] | several | - | WP_076646410.1 or WP_076648186.1 | -
PG161abcpp: Phosphatidylglycerol transport via ABC system (n-C16:1, periplasm) | ATP [cytosol] + H2O [cytosol] + Phosphatidylglycerol (dihexadec-9-enoyl, n-C16:1) [cytosol] => ADP [cytosol] + H+ [cytosol] + Phosphate [cytosol] + Phosphatidylglycerol (dihexadec-9-enoyl, n-C16:1) [periplasm] | several | - | WP_076646410.1 or WP_076648186.1 | -
PG180abcpp: Phosphatidylglycerol transport via ABC system (n-C18:0, periplasm) | ATP [cytosol] + H2O [cytosol] + Phosphatidylglycerol (dioctadecanoyl, n-C18:0) [cytosol] => ADP [cytosol] + H+ [cytosol] + Phosphate [cytosol] + Phosphatidylglycerol (dioctadecanoyl, n-C18:0) [periplasm] | several | - | WP_076646410.1 or WP_076648186.1 | -
PG181abcpp: Phosphatidylglycerol transport via ABC system (n-C18:1, periplasm) | ATP [cytosol] + H2O [cytosol] + Phosphatidylglycerol (dioctadec-11-enoyl, n-C18:1) [cytosol] => ADP [cytosol] + H+ [cytosol] + Phosphate [cytosol] + Phosphatidylglycerol (dioctadec-11-enoyl, n-C18:1) [periplasm] | several | - | WP_076646410.1 or WP_076648186.1 | -
PGP120abcpp: Phosphatidylglycerophosphate transport via ABC system (n-C12:0, periplasm) | ATP [cytosol] + H2O [cytosol] + Phosphatidylglycerophosphate (didodecanoyl, n-C12:0) [cytosol] => ADP [cytosol] + H+ [cytosol] + Phosphate [cytosol] + Phosphatidylglycerophosphate (didodecanoyl, n-C12:0) [periplasm] | several | - | WP_076646410.1 or WP_076648186.1 | -
PGP140abcpp: Phosphatidylglycerophosphate transport via ABC system (n-C14:0, periplasm) | ATP [cytosol] + H2O [cytosol] + Phosphatidylglycerophosphate (ditetradecanoyl, n-C14:0) [cytosol] => ADP [cytosol] + H+ [cytosol] + Phosphate [cytosol] + Phosphatidylglycerophosphate (ditetradecanoyl, n-C14:0) [periplasm] | several | - | WP_076646410.1 or WP_076648186.1 | -
PGP141abcpp: Phosphatidylglycerophosphate transport via ABC system (n-C14:1, periplasm) | ATP [cytosol] + H2O [cytosol] + Phosphatidylglycerophosphate (ditetradec-7-enoyl, n-C14:1) [cytosol] => ADP [cytosol] + H+ [cytosol] + Phosphate [cytosol] + Phosphatidylglycerophosphate (ditetradec-7-enoyl, n-C14:1) [periplasm] | several | - | WP_076646410.1 or WP_076648186.1 | -
PGP160abcpp: Phosphatidylglycerophosphate transport via ABC system (n-C16:0, periplasm) | ATP [cytosol] + H2O [cytosol] + Phosphatidylglycerophosphate (dihexadecanoyl, n-C16:0) [cytosol] => ADP [cytosol] + H+ [cytosol] + Phosphate [cytosol] + Phosphatidylglycerophosphate (dihexadecanoyl, n-C16:0) [periplasm] | several | - | WP_076646410.1 or WP_076648186.1 | -
PGP161abcpp: Phosphatidylglycerophosphate transport via ABC system (n-C16:1, periplasm) | ATP [cytosol] + H2O [cytosol] + Phosphatidylglycerophosphate (dihexadec-9-enoyl, n-C16:1) [cytosol] => ADP [cytosol] + H+ [cytosol] + Phosphate [cytosol] + Phosphatidylglycerophosphate (dihexadec-9-enoyl, n-C16:1) [periplasm] | several | - | WP_076646410.1 or WP_076648186.1 | -
PGP180abcpp: Phosphatidylglycerophosphate transport via ABC system (n-C18:0, periplasm) | ATP [cytosol] + H2O [cytosol] + Phosphatidylglycerophosphate (dioctadecanoyl, n-C18:0) [cytosol] => ADP [cytosol] + H+ [cytosol] + Phosphate [cytosol] + Phosphatidylglycerophosphate (dioctadecanoyl, n-C18:0) [periplasm] | several | - | WP_076646410.1 or WP_076648186.1 | -
PGP181abcpp: Phosphatidylglycerophosphate transport via ABC system (n-C18:1, periplasm) | ATP [cytosol] + H2O [cytosol] + Phosphatidylglycerophosphate (dioctadec-11-enoyl, n-C18:1) [cytosol] => ADP [cytosol] + H+ [cytosol] + Phosphate [cytosol] + Phosphatidylglycerophosphate (dioctadec-11-enoyl, n-C18:1) [periplasm] | several | - | WP_076646410.1 or WP_076648186.1 | -
PIt7ipp: Phosphate transport in via three Na+ symporter (periplasm) | 3 Sodium [periplasm] + Phosphate [periplasm] => 3 Sodium [cytosol] + Phosphate [cytosol] | several | - | WP_076648903.1 | -
PPAt2pp: H+/Propionate symporter (periplasm) | H+ [periplasm] + Propionate (n-C3:0) [periplasm] => H+ [cytosol] + Propionate (n-C3:0) [cytosol] | several | - | WP_076646245.1 | -
PPAt4pp: Na+/Propionate symporter (periplasm) | Sodium [periplasm] + Propionate (n-C3:0) [periplasm] => Sodium [cytosol] + Propionate (n-C3:0) [cytosol] | several | - | WP_076646245.1 | -
PROabcpp: L-proline transport via ABC system (periplasm) | ATP [cytosol] + H2O [cytosol] + L-Proline [periplasm] => ADP [cytosol] + H+ [cytosol] + Phosphate [cytosol] + L-Proline [cytosol] | several | - | WP_076647184.1 and WP_076647187.1 and WP_076647192.1 | -
PROt2rpp: L-proline reversible transport via proton symport (periplasm) | H+ [periplasm] + L-Proline [periplasm] <=> H+ [cytosol] + L-Proline [cytosol] | several | - | WP_076647421.1 | -
PROGLYabcpp: L-Prolinylglycine (Pro-Gly) transport via ABC system (periplasm) | ATP [cytosol] + H2O [cytosol] + L-Prolinylglycine [periplasm] => ADP [cytosol] + H+ [cytosol] + Phosphate [cytosol] + L-Prolinylglycine [cytosol] | several | - | - | -
PTRCabcpp: Putrescine transport via ABC system (periplasm) | ATP [cytosol] + H2O [cytosol] + Putrescine [periplasm] => ADP [cytosol] + H+ [cytosol] + Phosphate [cytosol] + Putrescine [cytosol] | several | 3.6.3.31 | WP_076648876.1 | -
PYRt2rpp: Pyruvate reversible transport via proton symport (periplasm) | H+ [periplasm] + Pyruvate [periplasm] <=> H+ [cytosol] + Pyruvate [cytosol] | several | - | WP_076646245.1 | -
PYRt4pp: Pyruvate transport via sodium symport | Sodium [periplasm] + Pyruvate [periplasm] => Sodium [cytosol] + Pyruvate [cytosol] | several | - | WP_076646245.1 | -
SALCHS4abcpp: Salmochelin S4 transport via ABC system periplasm | ATP [cytosol] + H2O [cytosol] + Salmochelin-S4 [cytosol] => ADP [cytosol] + H+ [cytosol] + Phosphate [cytosol] + Salmochelin-S4 [periplasm] | several | - | WP_076648667.1 | -
SERt2rpp: L-serine reversible transport via proton symport (periplasm) | H+ [periplasm] + L-Serine [periplasm] <=> H+ [cytosol] + L-Serine [cytosol] | several | - | WP_076649019.1 | -
SPMDt3pp: Spermidine transport out via proton antiport (periplasm) | Spermidine [cytosol] + H+ [periplasm] => H+ [cytosol] + Spermidine [periplasm] | several | - | WP_076647860.1 | -
TAURabcpp: Taurine transport via ABC system (periplasm) | ATP [cytosol] + H2O [cytosol] + Taurine [periplasm] => ADP [cytosol] + H+ [cytosol] + Phosphate [cytosol] + Taurine [cytosol] | several | 3.6.3.36 | - | -
UREAtpp: Urea transport via facilitate diffusion (periplasm) | Urea [periplasm] <=> Urea [cytosol] | several | - | - | -
VALabcpp: L-valine transport via ABC system (periplasm) | ATP [cytosol] + H2O [cytosol] + L-Valine [periplasm] => ADP [cytosol] + H+ [cytosol] + Phosphate [cytosol] + L-Valine [cytosol] | several | - | WP_076648713.1 and WP_076649452.1 and WP_076649567.1 and WP_076650148.1 and WP_083946267.1 | -
ARBt2rpp: L-arabinose transport via proton symport (periplasm) | L-Arabinose [periplasm] + H+ [periplasm] <=> L-Arabinose [cytosol] + H+ [cytosol] | several | - | - | -
ARBt3ipp: L-arabinose transport via proton antiport (periplasm) | L-Arabinose [cytosol] + H+ [periplasm] => H+ [cytosol] + L-Arabinose [periplasm] | several | - | WP_076649301.1 | -
ASO4rt2rpp: Arsenate reversible transport via symport (periplasm) | H+ [periplasm] + Arsenate [periplasm] <=> Arsenate [cytosol] + H+ [cytosol] | several | - | - | -
ASO4t4pp: Arsenate transporter via sodium antiport (periplasm) | Arsenate [cytosol] + Sodium [periplasm] => Sodium [cytosol] + Arsenate [periplasm] | several | - | WP_076646137.1 | -
CRNDt2rpp: D-carnitine outward transport (H+ antiport) | D-Carnitine [periplasm] + H+ [periplasm] <=> D-Carnitine [cytosol] + H+ [cytosol] | several | - | WP_076647421.1 | -
CRNt8pp: L-carnitine/D-carnitine antiporter (periplasm) | D-Carnitine [cytosol] + L-Carnitine [periplasm] => L-Carnitine [cytosol] + D-Carnitine [periplasm] | several | - | - | -
DARBt2rpp: D-arabinose transport via proton symport (periplasm) | H+ [periplasm] + D Arabinose [periplasm] => H+ [cytosol] + D Arabinose [cytosol] | several | - | - | -
DARBt3ipp: D-arabinose transport via proton antiport (periplasm) | H+ [periplasm] + D Arabinose [cytosol] => H+ [cytosol] + D Arabinose [periplasm] | several | - | WP_076648758.1 or WP_076649301.1 | -
INDOLEt2pp: Indole transport via proton symport, irreversible (periplasm) | H+ [cytosol] + Indole [cytosol] => H+ [periplasm] + Indole [periplasm] | several | - | WP_076650222.1 or WP_083946292.1 or (WP_076650320.1 and WP_083946292.1) or (WP_076650320.1 and WP_083946098.1 and WP_083946292.1) | -
INDOLEt2rpp: Indole transport via proton symport, reversible (periplasm) | H+ [periplasm] + Indole [periplasm] <=> H+ [cytosol] + Indole [cytosol] | several | - | - | -
LCTSt3ipp: Lactose transport via proton aniport (periplasm) | Lactose [cytosol] + H+ [periplasm] => H+ [cytosol] + Lactose [periplasm] | several | - | WP_076649301.1 | -
LCTStpp: Lactose transport via proton symport (periplasm) | H+ [periplasm] + Lactose [periplasm] <=> H+ [cytosol] + Lactose [cytosol] | several | - | - | -
MELIBt2pp: Melibiose transport in via symport (periplasm) | H+ [periplasm] + Melibiose [periplasm] => H+ [cytosol] + Melibiose [cytosol] | several | - | - | -
MELIBt3ipp: Melibiose transport in via antiport (periplasm) | Melibiose [cytosol] + H+ [periplasm] => H+ [cytosol] + Melibiose [periplasm] | several | - | WP_076649301.1 | -

Genes: WP_076646245.1, WP_076649301.1, WP_076646137.1, WP_076648100.1, WP_076648105.1, WP_083946043.1, WP_083946233.1, WP_083946039.1, WP_076647421.1, WP_076648758.1, WP_083946279.1, WP_076648667.1, WP_076650448.1, WP_076647184.1, WP_076647187.1, WP_076647192.1, WP_076646801.1, WP_076648171.1, WP_076648174.1, WP_076648177.1, WP_076649780.1, WP_076648713.1, WP_076649452.1, WP_076649567.1, WP_076650148.1, WP_083946267.1, WP_076650222.1, WP_083946292.1, WP_076650320.1, WP_083946098.1, WP_076646410.1, WP_076648186.1, WP_076648903.1, WP_076648876.1, WP_076649019.1, WP_076647860.1